Pathway: Fatty acid degradation - Tenacibaculum maritimum
KEGG pathway tmar00071
Organism: Tenacibaculum maritimum (Prokaryotes > Bacteria > Bacteroidota > Tenacibaculum)
The steps and any description are KEGG's general ones. This genome's genes are matched to them by orthology.
Class: Metabolism > Lipid metabolism

[Reactions]
  (S)-3-Hydroxyhexadecanoyl-CoA <=> 3-Oxopalmitoyl-CoA. (S)-3-Hydroxyhexadecanoyl-CoA + NAD+ <=> 3-Oxopalmitoyl-CoA + NADH + H+ (R04737, EC 1.1.1.35). Catalysed by 3-hydroxyacyl-CoA dehydrogenase: MARIT_0941.
  3-Oxopalmitoyl-CoA <=> Tetradecanoyl-CoA + Acetyl-CoA. Tetradecanoyl-CoA + Acetyl-CoA <=> CoA + 3-Oxopalmitoyl-CoA (R03991, EC 2.3.1.16). Catalysed by acetyl-CoA acyltransferase: MARIT_0940.
  (S)-3-Hydroxytetradecanoyl-CoA <=> 3-Oxotetradecanoyl-CoA. (S)-3-Hydroxytetradecanoyl-CoA + NAD+ <=> 3-Oxotetradecanoyl-CoA + NADH (R04739, EC 1.1.1.35). Catalysed by 3-hydroxyacyl-CoA dehydrogenase: MARIT_0941.
  3-Oxotetradecanoyl-CoA <=> Lauroyl-CoA + Acetyl-CoA. Lauroyl-CoA + Acetyl-CoA <=> CoA + 3-Oxotetradecanoyl-CoA (R03858, EC 2.3.1.16). Catalysed by acetyl-CoA acyltransferase: MARIT_0940.
  (S)-3-Hydroxydodecanoyl-CoA <=> 3-Oxododecanoyl-CoA. (S)-3-Hydroxydodecanoyl-CoA + NAD+ <=> 3-Oxododecanoyl-CoA + NADH + H+ (R04741, EC 1.1.1.35). Catalysed by 3-hydroxyacyl-CoA dehydrogenase: MARIT_0941.
  3-Oxododecanoyl-CoA <=> Decanoyl-CoA + Acetyl-CoA. Decanoyl-CoA + Acetyl-CoA <=> CoA + 3-Oxododecanoyl-CoA (R04742, EC 2.3.1.16). Catalysed by acetyl-CoA acyltransferase: MARIT_0940.
  (S)-Hydroxydecanoyl-CoA <=> 3-Oxodecanoyl-CoA. (S)-Hydroxydecanoyl-CoA + NAD+ <=> 3-Oxodecanoyl-CoA + NADH + H+ (R04743, EC 1.1.1.35). Catalysed by 3-hydroxyacyl-CoA dehydrogenase: MARIT_0941.
  3-Oxodecanoyl-CoA <=> Octanoyl-CoA + Acetyl-CoA. Octanoyl-CoA + Acetyl-CoA <=> CoA + 3-Oxodecanoyl-CoA (R03778, EC 2.3.1.16). Catalysed by acetyl-CoA acyltransferase: MARIT_0940.
  (S)-3-Hydroxyoctanoyl-CoA <=> 3-Oxooctanoyl-CoA. (S)-3-Hydroxyoctanoyl-CoA + NAD+ <=> 3-Oxooctanoyl-CoA + NADH + H+ (R04745, EC 1.1.1.35). Catalysed by 3-hydroxyacyl-CoA dehydrogenase: MARIT_0941.
  3-Oxooctanoyl-CoA <=> Hexanoyl-CoA + Acetyl-CoA. Hexanoyl-CoA + Acetyl-CoA <=> CoA + 3-Oxooctanoyl-CoA (R04747, EC 2.3.1.16). Catalysed by acetyl-CoA acyltransferase: MARIT_0940.
  (S)-Hydroxyhexanoyl-CoA <=> 3-Oxohexanoyl-CoA. (S)-Hydroxyhexanoyl-CoA + NAD+ <=> 3-Oxohexanoyl-CoA + NADH + H+ (R04748, EC 1.1.1.35). Catalysed by 3-hydroxyacyl-CoA dehydrogenase: MARIT_0941.
  3-Oxohexanoyl-CoA <=> Butanoyl-CoA + Acetyl-CoA. Acetyl-CoA + Butanoyl-CoA <=> CoA + 3-Oxohexanoyl-CoA (R01177, EC 2.3.1.16, 2.3.1.9). Catalysed by acetyl-CoA C-acetyltransferase: phbA (MARIT_2188), MARIT_0504; acetyl-CoA acyltransferase: MARIT_0940.
  (S)-3-Hydroxybutanoyl-CoA <=> Acetoacetyl-CoA. (S)-3-Hydroxybutanoyl-CoA + NAD+ <=> Acetoacetyl-CoA + NADH + H+ (R01975, EC 1.1.1.35). Catalysed by 3-hydroxyacyl-CoA dehydrogenase: MARIT_0941.
  Acetoacetyl-CoA <=> Acetyl-CoA. 2 Acetyl-CoA <=> CoA + Acetoacetyl-CoA (R00238, EC 2.3.1.16, 2.3.1.9). Catalysed by acetyl-CoA C-acetyltransferase: phbA, MARIT_0504; acetyl-CoA acyltransferase: MARIT_0940.
  Hexadecanoic acid <=> Palmitoyl-CoA. ATP + Hexadecanoic acid + CoA <=> AMP + Palmitoyl-CoA + Diphosphate (R01280, EC 6.2.1.3). Catalysed by long-chain-fatty-acid---CoA ligase: MARIT_1327, MARIT_1328.
  Glutaryl-CoA => Crotonoyl-CoA. Glutaryl-CoA + FAD <=> FADH2 + Crotonoyl-CoA + CO2 (R02487, EC 1.3.8.6). Catalysed by glutaryl-CoA dehydrogenase: MARIT_3145.
  Aldehyde <=> Fatty acid. Aldehyde + NAD+ + H2O <=> Fatty acid + NADH + H+ (R00631, EC 1.2.1.3). Catalysed by aldehyde dehydrogenase (NAD+): aldH (MARIT_0525).

[Modules complete in this genome]
  beta-Oxidation, acyl-CoA synthesis (M00086)
